Organism: Homo sapiens

Components:
1. STRN (Striatin, UniProt O43815)
2. MAP4K4 (Mitogen-activated protein kinase kinase kinase kinase 4, UniProt O95819)
3. SLMAP (Sarcolemmal membrane-associated protein, UniProt Q14BN4)
4. STRIP1 (Striatin-interacting protein 1, UniProt Q5VSL9)
5. MINK1 (Misshapen-like kinase 1, UniProt Q8N4C8)
6. CTTNBP2 (Cortactin-binding protein 2, UniProt Q8WZ74)
7. SIKE1 (Suppressor of IKBKE 1, UniProt Q9BRV8)
8. PDCD10 (Programmed cell death protein 10, UniProt Q9BUL8)
9. STRN4 (Striatin-4, UniProt Q9NRL3)
10. FGFR1OP2 (FGFR1 oncogene partner 2, UniProt Q9NVK5)
11. STK26 (Serine/threonine-protein kinase 26, UniProt Q9P289)
12. CTTNBP2NL (CTTNBP2 N-terminal-like protein, UniProt Q9P2B4)
13. TRAF3IP3 (TRAF3-interacting JNK-activating modulator, UniProt Q9Y228)
14. MOB4 (MOB-like protein phocein, UniProt Q9Y3A3)
15. STK24 (Serine/threonine-protein kinase 24, UniProt Q9Y6E0)

hu.MAP: huMAP3_07620.1
Evidence: machine learning method evidence used in automatic assertion (ECO:0008004)

Complex: Predicted complex CTTNBP2-CTTNBP2NL-FGFR1OP2-MAP4K4 and others
Complex Portal accession: CPX-19940